UDP-D-apiose biosynthesis (from UDP-D-glucuronate)

Organism: Glycine max
Source: SoyCyc table of 20230103 (computationally predicted pathway/genome database)

Identifier: PWY-5113
Pathway class: UDP-sugar Biosynthesis
Linked pathways: UDP-α-D-glucuronate -> UDP-α-D-xylose biosynthesis
Evidence in the reference record: experimental
References: PMID 12969423, 8798473

Summary (from the reference record of this pathway):
General Information: D-Apiose is the only plant cell wall monosaccharide with a branched carbon skeleton. In higher plant, it is mainly found as a component of the rhamnogalacturonan II (RGII) pectin fraction of the primary cell walls. In this pectic polysaccharide, D-apiose acts as attachment point for two complex side chains of RGII [PMID 8798473]. The linkage occurs through the formation of a cyclic diester from the hydroxyl groups of the furanose ring of D-apiose with borate, a micronutrient specifically needed by higher plants. The two remaining hydroxyl groups of the RGII-bound borate diester react with a second D-apiose residue from another RGII chain to form a borate tetraester [PMID 8798473, 10224062]. To date, the pathway leading to the incorporation of D-apiose into this polysaccharide remains largely unknown. Before incorporation the sugar is however activated in the form of UDP-D-apiose from the decarboxylation of UDP-D-glucuronate (this pathway). This reaction occurs in a single enzymatic reaction which involves the decarboxylation of the substrate, followed by re-arrangement of the carbon skeleton and ring contraction. The mechanism of formation of UDP-D-apiose has been proposed in [PMID 12969423]. Enzymatic steps: The enzyme responsible for the formation of UDP-D-apiose was shown to also catalyze the synthesis of UDP-D-xylose, and is commonly known as UDP-D-glucuronate decarboxylase or UDP-apiose/UDP-xylose synthase [PMID 12969423]. The UDP-apiose/UDP-xylose ratio for the Arabidopsis enzyme was determined to be 0.6. The same enzyme was strongly inhibited by UDP-D-galacturonate [PMID 12969423].

Reaction steps:
1. H+ + UDP-α-D-glucuronate => UDP-D-apiose + CO2 (EC 4.1.1; RXN-7770)
   no enzyme is linked to this step in the database
